One subsystem of Path2Models BMID000000140910, a genome-scale metabolic model of Physcomitrella patens subsp. patens: 31 reactions and 40 genes.
The model assigns no subsystems; reactions are grouped by the KEGG pathway of their KEGG reaction, so a group may be only a fragment of its pathway. Arrows are two-way because the pipeline did not curate directions.

- 2-oxoglutarate + L-tyrosine zwitterion <-> 3-(4-hydroxyphenyl)pyruvate + L-glutamate in the intracellular. L-tyrosine:2-oxoglutarate aminotransferase (EC 2.6.1.1, 2.6.1.5, 2.6.1.57, 2.6.1.9), encoded by PHYPADRAFT_215944 or PHYPADRAFT_102134 or PHYPADRAFT_127152 or PHYPADRAFT_136815 or PHYPADRAFT_169868 or PHYPADRAFT_141240.
- H(+) + H2O + dioxygen + L-tyrosine zwitterion <-> H(+) + NH4(+) + 3-(4-hydroxyphenyl)pyruvate + hydrogen peroxide in the intracellular. L-Tyrosine:oxygen oxidoreductase (deaminating) (EC 1.4.3.2), encoded by PHYPADRAFT_102134 or PHYPADRAFT_136815 or PHYPADRAFT_141240 or PHYPADRAFT_169868 or PHYPADRAFT_215944.
- pyruvate + L-tyrosine zwitterion <-> 3-(4-hydroxyphenyl)pyruvate + L-alanine zwitterion in the intracellular. L-tyrosine:pyruvate aminotransferase (EC 2.6.1.58), encoded by PHYPADRAFT_102134 or PHYPADRAFT_136815 or PHYPADRAFT_141240 or PHYPADRAFT_169868 or PHYPADRAFT_215944.
- pyruvate + L-phenylalanine <-> keto-phenylpyruvate + L-alanine zwitterion in the intracellular. L-phenylalanine:pyruvate aminotransferase (EC 2.6.1.58), encoded by PHYPADRAFT_102134 or PHYPADRAFT_136815 or PHYPADRAFT_141240 or PHYPADRAFT_169868 or PHYPADRAFT_215944.
- 2-oxoglutarate + L-phenylalanine <-> keto-phenylpyruvate + L-glutamate in the intracellular. L-Phenylalanine:2-oxoglutarate aminotransferase (EC 2.6.1.1, 2.6.1.24, 2.6.1.42, 2.6.1.5, 2.6.1.57, 2.6.1.58, 2.6.1.60, 2.6.1.7, 2.6.1.9), encoded by PHYPADRAFT_141240 or PHYPADRAFT_215944 or PHYPADRAFT_102134 or PHYPADRAFT_127152 or PHYPADRAFT_136815 or PHYPADRAFT_169868.
- H(+) + anthranilate + pyruvate + L-glutamate <-> chorismate(2-) + L-glutamine zwitterion in the intracellular. Chorismate pyruvate-lyase (amino-accepting) (EC 4.1.3.27), encoded by PHYPADRAFT_129600 or PHYPADRAFT_139162 or PHYPADRAFT_152946 or PHYPADRAFT_17808 or PHYPADRAFT_190951.
- chorismate(2-) + phosphate <-> 5-O-(1-carboxylatovinyl)-3-phosphonatoshikimate in the intracellular. 5-O-(1-Carboxyvinyl)-3-phosphoshikimate phosphate-lyase (chorismate-forming) (EC 4.2.3.5), encoded by PHYPADRAFT_178066.
- 3-phosphoshikimate + phosphoenolpyruvate <-> 5-O-(1-carboxylatovinyl)-3-phosphonatoshikimate + phosphate in the intracellular. Phosphoenolpyruvate:3-phosphoshikimate 5-O-(1-carboxyvinyl)-transferase (EC 2.5.1.19), encoded by PHYPADRAFT_234493 or PHYPADRAFT_56754.
- H(+) + anthranilate + H2O + pyruvate <-> NH4(+) + chorismate(2-) in the intracellular. chorismate pyruvate-lyase (amino-accepting; anthranilate-forming) (EC 4.1.3.27), encoded by PHYPADRAFT_129600 or PHYPADRAFT_139162 or PHYPADRAFT_152946 or PHYPADRAFT_17808 or PHYPADRAFT_190951.
- chorismate(2-) <-> prephenate in the intracellular. Chorismate pyruvatemutase (EC 5.4.99.5), encoded by PHYPADRAFT_137949 or PHYPADRAFT_181106.
- H(+) + prephenate <-> CO(2) + H2O + keto-phenylpyruvate in the intracellular. prephenate hydro-lyase (decarboxylating; phenylpyruvate-forming) (EC 1.3.1.12, 4.2.1.51, 4.2.1.91), encoded by PHYPADRAFT_116601 or PHYPADRAFT_117312 or PHYPADRAFT_128069 or PHYPADRAFT_130762.
- H(+) + 1-(2-carboxylatophenylamino)-1-deoxy-D-ribulose 5-phosphate(3-) <-> CO(2) + H2O + (1S,2R)-1-C-(indol-3-yl)glycerol 3-phosphate(2-) in the intracellular. 1-(2-Carboxyphenylamino)-1-deoxy-D-ribulose-5-phosphate carboxy-lyase(cyclizing) (EC 4.1.1.48), encoded by PHYPADRAFT_151163.
- H2O + D-glyceraldehyde 3-phosphate + L-tryptophan zwitterion <-> L-serine + (1S,2R)-1-C-(indol-3-yl)glycerol 3-phosphate(2-) in the intracellular. L-serine hydro-lyase [adding 1-C-(indol-3-yl)glycerol 3-phosphate; L-tryptophan and glyceraldehyde-3-phosphate-forming] (EC 4.2.1.20), encoded by PHYPADRAFT_112098 or PHYPADRAFT_115585 or PHYPADRAFT_119147 or PHYPADRAFT_124222 or PHYPADRAFT_177951 or PHYPADRAFT_66768.
- indole + D-glyceraldehyde 3-phosphate <-> (1S,2R)-1-C-(indol-3-yl)glycerol 3-phosphate(2-) in the intracellular. (1S,2R)-1-C-(indol-3-yl)glycerol 3-phosphate D-glyceraldehyde-3-phosphate-lyase (EC 4.1.2.8, 4.2.1.20), encoded by PHYPADRAFT_115585.
- H2O + L-tryptophan zwitterion <-> indole + L-serine in the intracellular. L-serine hydro-lyase (adding indole; L-tryptophan-forming) (EC 4.2.1.122, 4.2.1.20), encoded by PHYPADRAFT_112098 or PHYPADRAFT_119147 or PHYPADRAFT_124222 or PHYPADRAFT_177951 or PHYPADRAFT_66768 or PHYPADRAFT_115585.
- H(+) + L-arogenate(1-) <-> CO(2) + H2O + L-phenylalanine in the intracellular. L-arogenate hydro-lyase (decarboxylating; L-phenylalanine-forming) (EC 4.2.1.51, 4.2.1.91), encoded by PHYPADRAFT_116601 or PHYPADRAFT_117312 or PHYPADRAFT_128069 or PHYPADRAFT_130762.
- CO(2) + NADPH + L-tyrosine zwitterion <-> NADP(+) + L-arogenate(1-) in the intracellular. L-arogenate:NADP+ oxidoreductase (EC 1.3.1.43, 1.3.1.78, 1.3.1.79), encoded by PHYPADRAFT_125750 or PHYPADRAFT_15417 or PHYPADRAFT_24068.
- oxaloacetate + L-arogenate(1-) <-> L-aspartate(1-) + prephenate in the intracellular. L-arogenate:2-oxoglutarate aminotransferase (EC 2.6.1.57, 2.6.1.78), encoded by PHYPADRAFT_127152.
- 2-oxoglutarate + L-arogenate(1-) <-> prephenate + L-glutamate in the intracellular. L-arogenate:2-oxoglutarate aminotransferase (EC 2.6.1.79), encoded by PHYPADRAFT_127152.
- NADH(2-) + CO(2) + L-tyrosine zwitterion <-> L-arogenate(1-) + NAD(+) in the intracellular. L-arogenate:NAD+ oxidoreductase (EC 1.3.1.43, 1.3.1.79), encoded by PHYPADRAFT_125750 or PHYPADRAFT_15417 or PHYPADRAFT_24068.
- H2O + NAD(+) + L-phenylalanine <-> H(+) + NADH(2-) + NH4(+) + keto-phenylpyruvate in the intracellular. L-phenylalanine:NAD+ oxidoreductase (deaminating) (EC 1.4.1.20, 1.4.1.9), encoded by PHYPADRAFT_102134 or PHYPADRAFT_136815 or PHYPADRAFT_141240 or PHYPADRAFT_169868 or PHYPADRAFT_215944.
- H(+) + NADH(2-) + 3-Dehydroshikimate <-> shikimate + NAD(+) in the intracellular. shikimate:NAD+ 3-oxidoreductase (EC 1.1.1.-, 1.1.1.25, 1.1.1.282), encoded by PHYPADRAFT_62585.
- H(+) + 3-phosphoshikimate + ADP <-> ATP + shikimate in the intracellular. ATP:shikimate 3-phosphotransferase (EC 2.7.1.71), encoded by PHYPADRAFT_166136 or PHYPADRAFT_5592.
- H(+) + NADPH + 3-Dehydroshikimate <-> NADP(+) + shikimate in the intracellular. Shikimate:NADP+ 3-oxidoreductase (EC 1.1.1.25, 1.1.1.282), encoded by PHYPADRAFT_62585.
- 3-Dehydroshikimate + pyrroloquinoline quinol(3-) <-> pyrroloquinoline quinone + shikimate in the intracellular. Shikimate:pyrroloquinoline-quinone 3-oxidoreductase (EC 1.1.5.8, 1.1.99.25), encoded by PHYPADRAFT_62585.
- H2O + dioxygen + L-phenylalanine <-> NH4(+) + keto-phenylpyruvate + hydrogen peroxide in the intracellular. L-Phenylalanine:oxygen oxidoreductase (deaminating) (EC 1.4.3.2), encoded by PHYPADRAFT_102134 or PHYPADRAFT_136815 or PHYPADRAFT_141240 or PHYPADRAFT_169868 or PHYPADRAFT_215944.
- H2O + D-erythrose 4-phosphate(2-) + phosphoenolpyruvate <-> 7-phospho-2-dehydro-3-deoxy-D-arabino-heptonate + phosphate in the intracellular. Phosphoenolpyruvate:D-erythrose-4-phosphate C-(1-carboxyvinyl)transferase (phosphate hydrolysing, 2-carboxy-2-oxoethyl-forming) (EC 2.5.1.54, 4.1.2.15), encoded by PHYPADRAFT_121478 or PHYPADRAFT_146881 or PHYPADRAFT_172876 or PHYPADRAFT_234832.
- (-)-3-dehydroquinate + phosphate <-> 7-phospho-2-dehydro-3-deoxy-D-arabino-heptonate in the intracellular. 2-Dehydro-3-deoxy-D-arabino-heptonate 7-phosphate phosphate-lyase (cyclyzing) (EC 4.2.3.4, 4.6.1.3), encoded by PHYPADRAFT_121666.
- anthranilate + 5-phosphoribosyl diphosphate <-> diphosphate(3-) + N-(5-phosphonato-beta-D-ribosyl)anthranilate in the intracellular. N-(5-Phospho-D-ribosyl)anthranilate:pyrophosphate phosphoribosyl-transferase (EC 2.4.2.18), encoded by PHYPADRAFT_219372.
- N-(5-phosphonato-beta-D-ribosyl)anthranilate <-> 1-(2-carboxylatophenylamino)-1-deoxy-D-ribulose 5-phosphate(3-) in the intracellular. N-(5-Phospho-beta-D-ribosyl)anthranilate ketol-isomerase (EC 5.3.1.24), encoded by PHYPADRAFT_17202.
- H2O + 3-Dehydroshikimate <-> (-)-3-dehydroquinate in the intracellular. 3-Dehydroquinate hydro-lyase (EC 4.2.1.10), encoded by PHYPADRAFT_62585.

Subsystem: Phenylalanine, tyrosine and tryptophan biosynthesis